Protein export - Auritidibacter ignavus
KEGG pathway aig03060
Organism: Auritidibacter ignavus (Prokaryotes > Bacteria > Actinomycetota > Auritidibacter)
The steps and any description are KEGG's general ones. This genome's genes are matched to them by orthology.
Only part of this genome's gene assignments is listed here.
Class: Genetic Information Processing > Folding, sorting and degradation

## Genes
QDX25_10535: ArsA family ATPase [K01551; EC 7.3.2.7, 7.3.-.-]
ffs (QDX25_07660): signal recognition particle 4.5S RNA [K01983]
secA (QDX25_00620): preprotein translocase subunit SecA [K03070; EC 7.4.2.8]
secD (QDX25_03800): preprotein translocase subunit SecD [K03072]
secE (QDX25_12205): preprotein translocase subunit SecE [K03073]
secF (QDX25_03795): preprotein translocase subunit SecF [K03074]
secG (QDX25_02620): preprotein translocase subunit SecG [K03075]
secY (QDX25_12390): preprotein translocase subunit SecY [K03076]
lepB (QDX25_01500): signal peptidase I [K03100; EC 3.4.21.89]
lepB (QDX25_01505): signal peptidase I [K03100; EC 3.4.21.89]
lspA (QDX25_04080): signal peptidase II [K03101; EC 3.4.23.36]
ffh (QDX25_01470): signal recognition particle protein [K03106; EC 3.6.5.4]
ftsY (QDX25_01460): fused signal recognition particle receptor [K03110]
tatA (QDX25_02950): sec-independent protein translocase protein TatA [K03116]
tatC (QDX25_02955): sec-independent protein translocase protein TatC [K03118]
yajC (QDX25_03805): preprotein translocase subunit YajC [K03210]
yidC (QDX25_09475): YidC/Oxa1 family membrane protein insertase [K03217]
